Organism: Jannaschia pohangensis. Proteins placed by automatic annotation (unreviewed entries).

Sub-pathway: L-homocysteine from O-succinyl-L-homoserine
Step 1 of 1. Genes: metZ (SAMN04488095_2955, A0A1I3S2E4)
  O-succinyl-L-homoserine + hydrogen sulfide = L-homocysteine + succinate [RHEA:27826]

Sub-pathway: L-homoserine from L-aspartate
Step 1 of 3: aspartate kinase (EC 2.7.2.4). Genes: SAMN04488095_2170 (A0A1I3NKI0)
  L-aspartate + ATP = 4-phospho-L-aspartate + ADP [RHEA:23776]
Step 2 of 3: aspartate-semialdehyde dehydrogenase (EC 1.2.1.11). Genes: asd (SAMN04488095_3650, A0A1I3U7G2)
  L-aspartate 4-semialdehyde + phosphate + NADP(+) = 4-phospho-L-aspartate + NADPH + H(+) [RHEA:24284]

Sub-pathway: O-acetyl-L-homoserine from L-homoserine
Step 1 of 1: homoserine O-acetyltransferase (EC 2.3.1.31). Genes: metAA (SAMN04488095_0725, A0A1I3HVP8)
  L-homoserine + acetyl-CoA = O-acetyl-L-homoserine + CoA [RHEA:13701]

Not placed at a step:
Other members. Genes: SAMN04488095_3132 (A0A1I3SER9)

Pathway: L-methionine biosynthesis via de novo pathway (amino-acid biosynthesis) in Jannaschia pohangensis.
